L-histidine biosynthesis in Melanomma pulvis-pyrius CBS 109.77

Class: Amino-acid biosynthesis. Proteins placed by automatic annotation (unreviewed entries).

Sub-pathway: L-histidine from 5-phospho-alpha-D-ribose 1-diphosphate
Step 1 of 9: ATP phosphoribosyltransferase (EC 2.4.2.17). Genes: K505DRAFT_327235 (A0A6A6X439)
  1-(5-phospho-beta-D-ribosyl)-ATP + diphosphate = 5-phospho-alpha-D-ribose 1-diphosphate + ATP [RHEA:18473]
Step 3 of 9: phosphoribosyl-AMP cyclohydrolase (EC 3.5.4.19); phosphoribosyl-ATP diphosphatase (EC 3.6.1.31); histidinol dehydrogenase (EC 1.1.1.23). Genes: K505DRAFT_378367 (A0A6A6WYP6)
  1-(5-phospho-beta-D-ribosyl)-5'-AMP + H2O = 1-(5-phospho-beta-D-ribosyl)-5-[(5-phospho-beta-D-ribosylamino)methylideneamino]imidazole-4-carboxamide [RHEA:20049]
  1-(5-phospho-beta-D-ribosyl)-ATP + H2O = 1-(5-phospho-beta-D-ribosyl)-5'-AMP + diphosphate + H(+) [RHEA:22828]
  L-histidinol + 2 NAD(+) + H2O = L-histidine + 2 NADH + 3 H(+) [RHEA:20641]
Step 4 of 9: 1-(5-phosphoribosyl)-5-[(5-phosphoribosylamino)methylideneamino]imidazole-4-carboxamide isomerase (EC 5.3.1.16). Genes: K505DRAFT_327759 (A0A6A6X203)
  1-(5-phospho-beta-D-ribosyl)-5-[(5-phospho-beta-D-ribosylamino)methylideneamino]imidazole-4-carboxamide = 5-[(5-phospho-1-deoxy-D-ribulos-1-ylimino)methylamino]-1-(5-phospho-beta-D-ribosyl)imidazole-4-carboxamide [RHEA:15469]
Step 5 of 9: imidazole glycerol-phosphate synthase (EC 4.3.2.10); glutaminase (EC 3.5.1.2). Genes: K505DRAFT_374889 (A0A6A6XDF7)
  5-[(5-phospho-1-deoxy-D-ribulos-1-ylimino)methylamino]-1-(5-phospho-beta-D-ribosyl)imidazole-4-carboxamide + L-glutamine = D-erythro-1-(imidazol-4-yl)glycerol 3-phosphate + 5-amino-1-(5-phospho-beta-D-ribosyl)imidazole-4-carboxamide + L-glutamate + H(+) [RHEA:24793]
  L-glutamine + H2O = L-glutamate + NH4(+) [RHEA:15889]
Step 6 of 9: imidazoleglycerol-phosphate dehydratase (EC 4.2.1.19). Genes: K505DRAFT_408411 (A0A6A6X949)
  D-erythro-1-(imidazol-4-yl)glycerol 3-phosphate = 3-(imidazol-4-yl)-2-oxopropyl phosphate + H2O [RHEA:11040]
Step 8 of 9: histidinol-phosphatase (EC 3.1.3.15). Genes: K505DRAFT_259653 (A0A6A6WRF7)
  L-histidinol phosphate + H2O = L-histidinol + phosphate [RHEA:14465]
